MapMan bin: Lipid metabolism > fatty acid biosynthesis > acetyl-CoA generation > plastidial pyruvate dehydrogenase complex
Species: Prasinoderma coloniale
Database: MapMan bin assignment (PLAZA 5.0)
Identifier: 5.1.2.2
Parent bin: Lipid metabolism > fatty acid biosynthesis > acetyl-CoA generation
Child terms with annotated genes: Lipid metabolism > fatty acid biosynthesis > acetyl-CoA generation > plastidial pyruvate dehydrogenase complex > dihydrolipoamide acetyltransferase component E2 (1); Lipid metabolism > fatty acid biosynthesis > acetyl-CoA generation > plastidial pyruvate dehydrogenase complex > dihydrolipoamide dehydrogenase component E3 (1)

Lipid metabolism > fatty acid biosynthesis > acetyl-CoA generation > plastidial pyruvate dehydrogenase complex > dihydrolipoamide acetyltransferase component E2 (1):
PRCOL_00002658

Lipid metabolism > fatty acid biosynthesis > acetyl-CoA generation > plastidial pyruvate dehydrogenase complex > dihydrolipoamide dehydrogenase component E3 (1):
PRCOL_00002012
